Pyrimidine salvage in Chlamydiifrater volucris

Genome GCF_902806995.1 (Chlamydiota); 2 of 11 orthologous groups present.

- NrdB, Ribonucleotide reductase beta subunit (COG0208; EC 1.17.4.1): KJA62_RS00715 (WP_213318139.1, 346 aa)
- NrdA, Ribonucleotide reductase alpha subunit (COG0209; EC 1.17.4.1): KJA62_RS00710 (WP_213318138.1, 1043 aa)
Not found in this genome: Cdd (COG0295), SsnA (COG0402), Upp (COG0035), PyrR (COG2065), Udk (COG0572), DeoA (COG0213), Tdk (COG1435), Udp (COG2820), URH1 (COG1957)
